One subsystem of 1217696.3 (emmamglass/ProbioticsAndWomensHealth), a genome-scale metabolic model of Acinetobacter colistiniresistens: 6 reactions and 13 genes.
The model file names no subsystems; reactions are grouped by the subsystem or pathway that their identifiers have in BiGG, VMH, KEGG or MetaCyc, so a group may be only a fragment of its pathway.
The model names genes by KEGG entries, such as ads:FPL17_14800. These are probably homologs, not this organism's own genes.

reaction | equation | compartment | EC | gene rule | PMID
thiosulfate:cyanide sulfurtranserase | HCN + H2S2O3 <=> Thiocyanate + H+ + Sulfite | cytosol | 2.8.1.1 | ads:FPL17_14800 | -
alkanesulfonate, reduced-FMN:oxygen oxidoreductase | Alkanesulfonate + O2 + FMNH2 <=> H2O + FMN + Sulfite + RCHO | cytosol | 1.14.14.5 | ads:FPL17_15265 or non:NOS3756_51530 or ads:FPL17_14085 or hoh:Hoch_2460 or gbe:GbCGDNIH1_2420 or pam:PANA_1376 or ret:RHE_PB00125 or auh:AWM75_04850 | -
Phosphoadenylyl-Sulfate Reductase (Thioredoxin) | 3-phosphoadenylylsulfate + trdrd <=> Adenosine 3-5-bisphosphate + H+ + Sulfite + trdox | cytosol | 1.8.4.8 | ads:FPL17_18365 or mmyr:MXMO3_01509 | -
thiosulfate:6-decylubiquinone oxidoreductase | Decylubiquinone + 2 H2S2O3 <=> Decylubiquinol + Tetrathionate | cytosol | 1.8.5.2 | blr:BRLA_c040320 | -
3'-Phospho-5'-Adenylyl Sulfate 3'-Phosphohydrolase | H2O + 3-phosphoadenylylsulfate => Phosphate + APS | cytosol | 3.1.3.7 | ads:FPL17_07385 | -
L-Homocysteine Hydrogen-Sulfide-Lyase (Deaminating; 2-Oxobutanoate-Forming) | H2O + Homocysteine => NH3 + H+ + 2-Oxobutyrate + H2S | cytosol | 4.4.1.2 | - | -

Genes: ads:FPL17_14800, ads:FPL17_15265, non:NOS3756_51530, ads:FPL17_14085, hoh:Hoch_2460, gbe:GbCGDNIH1_2420, pam:PANA_1376, ret:RHE_PB00125, auh:AWM75_04850, blr:BRLA_c040320, ads:FPL17_07385, ads:FPL17_18365, mmyr:MXMO3_01509

Subsystem: Sulfur metabolism